Pathway: IgSF CAM signaling - Phalacrocorax aristotelis (European shag)
KEGG pathway parx04517
Organism: Phalacrocorax aristotelis (European shag) (Eukaryotes > Animals > Birds > other Neoaves)
Derived from the reference map by orthology, which does not show that the pathway is active here.
Only part of this genome's gene assignments is listed here.

[Interactions and regulation (reference wiring, genes placed by orthology)]
- NRCAM binds NRCAM.
- NRCAM activates PLXNA4/PLXNA1/PLXNA2, ANK3, EZR and KCNQ2/KCNQ3.
- ANK3 binds SPTBN1/SPTBN5/SPTAN1.
- EZR binds ACTB/ACTG1/142060158 [ACTB_G1].
- F11R binds F11R.
- F11R activates AFDN, RAPGEF6/RAPGEF2, the complex of PARD3 + PARD6G/PARD6B/142061204 [PARD6] + PRKCI and TJP2.
- RAPGEF6/RAPGEF2 activates RAP1B.
- AFDN activates RAP1B.
- NFASC binds NRCAM.
- CNTN1 binds NRCAM.
- GLDN binds NRCAM.
- NTN3/NTN1 binds DCC.
- DCC activates PTK2 and PLCG1/PLCG2/142053811 [PLCG1].
- PTK2 activates FYN/SRC.
- FYN/SRC activates RHOA.
- PLCG1/PLCG2/142053811 [PLCG1] activates D-myo-Inositol 1,4,5-trisphosphate.
- NTN3/NTN1 binds the complex of UNC5D group (UNC5D, UNC5C, UNC5A, UNC5B) + DCC.
- The complex of UNC5D group + DCC activates PTPN11/142066635 [PTPN11].
- SRC activates the complex of UNC5D group + DCC by phosphorylation.
- PTK2 activates the complex of UNC5D group + DCC by phosphorylation.
- ITGA5/ITGB3 binds F11R.
- ITGB2 binds F11R.
- JAM2/JAM3 binds JAM2.
- JAM2 activates the complex of PARD3 + PARD6G/PARD6B/142061204 [PARD6] + PRKCI and TJP2.
- ITGA4/ITGB1 binds JAM2.
- JAM2/JAM3 binds JAM3.
- JAM3 activates the complex of PARD3 + PARD6G/PARD6B/142061204 [PARD6] + PRKCI and TJP2.
- CXADR binds JAM3.
- ITGB2 binds JAM3.
- L1CAM binds L1CAM.
- L1CAM activates KDR, FGFR1, the complex of NRP1 + PLXNA4/PLXNA1/PLXNA2, ANK3 and EZR.
- CNTN1 binds L1CAM.
- GLDN binds NFASC.
- NFASC activates ANK3, EZR and SCN8A.
- SLIT1/SLIT2 binds ROBO1.
- ROBO1 activates ABL1.
- ROBO1 inhibits AKT2/AKT3/AKT1.
- ABL1 inhibits CTNNB1 by phosphorylation.
- AKT2/AKT3/AKT1 inhibits GSK3B by phosphorylation.
- GSK3B inhibits CTNNB1 by phosphorylation.
- ITGA5/ITGB3 binds JAM3.
- IGSF5 binds IGSF5.
- IGSF5 activates MAGI1.
- JAML/JAM3 binds CXADR.
- CXADR activates MPDZ, MAGI1 and RAPGEF6.
- MAGI1 activates RAP1B.
- RAPGEF6 activates RAP1B.
- CXADR binds CXADR.
- NRCAM binds NFASC.
- The complex of CNTNAP1 + CNTN1 binds NFASC.
- The complex of WASL + PAK6/PAK2/PAK3 activates ACTB/ACTG1/142060158 [ACTB_G1].
- ESAM binds ESAM.
- ESAM activates MAGI1.
- CLMP binds CLMP.
- JAML binds JAML.
- CXADR binds JAML.
- CNTN1 binds CNTN1.
- CNTN1 activates FYN.
- NFASC binds CNTN1.
- L1CAM binds CNTN1.
- NRCAM binds CNTN1.
- PTPRZ1 binds CNTN1.
- CNTNAP1 activates CNTN1.
- SLIT2 binds ROBO1.
- ROBO1 activates UNC5D group, CDC42, PXN and GIT1.
- UNC5D group inhibits KDR.
- GIT1 inhibits ARF6.
- ARF6 activates RAC1.
- PXN inhibits ARF6.
- CDC42 activates BAIAP2.
- BAIAP2 indirectly activates ACTB/ACTG1/142060158 [ACTB_G1].
- ITGA4/ITGB1 binds JAML.
- PTPRF binds PTPRF.
- PTPRF activates PPFIA2/PPFIA1/PPFIA4, the complex of CASKIN1/CASKIN2 + CASK and TRIO.
- PPFIA2/PPFIA1/PPFIA4 activates ERC1, GIT1 and GRIP1/GRIP2.
- TRIO activates RHOA and RAC1.
- LRRC4C binds PTPRF.
- CD2AP indirectly activates NPHS2.
- NPHS2 activates TRPC6 and ACTB/ACTG1/142060158 [ACTB_G1].
- MAGI1 activates ACTB/ACTG1/142060158 [ACTB_G1].
- WASL indirectly activates ARPC5 group (ARPC5, ARPC5L, ARPC4, ARPC3, ARPC1B, ARPC1A, ACTR3B, ACTR3, ACTR2, ARPC2).
- ARPC5 group activates ACTB/ACTG1/142060158 [ACTB_G1].
- CTNNB1 binds CDH1.
- MPZ binds MPZ.
- MPZ activates 142053964 [PMP2] and PMP22.
- RHOA/RAC1 indirectly activates PTK2, BCAR1, PXN and MYLK4 group (MYLK4, MYLK, MYLK3, MYLK2).
- RHOA/RAC1 activates MSN/RDX/EZR and ACTN1/142049040 [ACTN1_4].
- ACTN1/142049040 [ACTN1_4] binds ACTB/ACTG1/142060158 [ACTB_G1].
- MSN/RDX/EZR binds ACTB/ACTG1/142060158 [ACTB_G1].
- PRKCA/PRKCB indirectly activates MAPK11 group (MAPK11, MAPK12, MAPK13, MAPK14), MAPK10/MAPK9/MAPK8 and MAPK1.
- NECTIN3/NECTIN1 binds NECTIN1.
- NECTIN1 activates AFDN.
- AFDN activates SSX2IP, ACTN1/142049040 [ACTN1_4], SORBS1, VCL and CDC42.
- SSX2IP activates ACTB/ACTG1/142060158 [ACTB_G1].
- ACTN1/142049040 [ACTN1_4] activates ACTB/ACTG1/142060158 [ACTB_G1].
- CDC42 indirectly activates IQGAP1.
- RAP1B indirectly activates IQGAP1.
- SORBS1 activates ACTB/ACTG1/142060158 [ACTB_G1].
- VCL activates ACTB/ACTG1/142060158 [ACTB_G1].
- GD1b/D-Galactosyl-N-acetyl-D-galactosaminyl-(N-acetylneuraminyl)-D-galactosyl-D-glucosylceramide/N-Acetylneuraminyl-D-galactosyl-N-acetyl-D-galactosaminyl-(N-acetylneuraminyl)-D-galactosyl-D-glucosylceramide binds MAG.
- MAG activates TUBB6 group (TUBB6, TUBB3, TUBB1, TUBB4B, 142048727 [TUBA], 142057363 [TUBA], 142067246 [TUBA], 142051173 [TUBB], 142053057 [TUBB], 142053058 [TUBB]).
- SH2D1A activates FYN.
- FYN activates PRKCQ and INPP5D by phosphorylation.
- INPP5D indirectly activates DOK2.
- DOK2 indirectly activates RASA1/142049261 [RASA1].
- NECTIN3/NECTIN1 binds NECTIN3.
- NECTIN3 activates AFDN.
- NECTIN1/142048265 [CADM3] binds 142048265 [CADM3].
- 142048265 [CADM3] activates CASK and MPP3/PALS2.
- MPP3/PALS2 indirectly activates ACTB/ACTG1/142060158 [ACTB_G1].
- CASK indirectly activates ACTB/ACTG1/142060158 [ACTB_G1].
- SH2D1B activates FYN.
- FYN activates PLCG1/PLCG2/142053811 [PLCG1] by phosphorylation.
- PLCG1/PLCG2/142053811 [PLCG1] indirectly activates Calcium cation.
- PLCG1/PLCG2/142053811 [PLCG1] indirectly activates MAPK1.
- GRB2 indirectly activates PIK3R2 group (PIK3R2, PIK3R1, PIK3R3, PIK3CA, PIK3CB, PIK3CD).
- PIK3R2 group indirectly activates AKT2/AKT3/AKT1.
- AKT2/AKT3/AKT1 inhibits FOXO1 by phosphorylation.
- GRB2 activates INPP5D.
- INPP5D indirectly inhibits MAP2K1/MAP2K2, PIK3R2 group and TRAF6.
- VAV3/VAV2/142050861 [VAV] indirectly activates PLCG1/PLCG2/142053811 [PLCG1].
- CD86 binds CD28.
- CD28 activates PIK3R2 group and GRB2.
- PIK3R2 group indirectly activates PDPK1.
- PDPK1 indirectly activates AKT2/AKT3/AKT1.

[Genes]
- MYLK4 (142053071): myosin-light-chain kinase [K00907; EC 2.7.11.18]
- MYLK (142057286): myosin-light-chain kinase [K00907; EC 2.7.11.18]
- MYLK3 (142061024): myosin-light-chain kinase [K00907; EC 2.7.11.18]
- MYLK2 (142064204): myosin-light-chain kinase [K00907; EC 2.7.11.18]
- PIK3CA (142059609): phosphatidylinositol-4,5-bisphosphate 3-kinase catalytic subunit alpha/beta/delta [K00922; EC 2.7.1.153]
- PIK3CB (142059935): phosphatidylinositol-4,5-bisphosphate 3-kinase catalytic subunit alpha/beta/delta [K00922; EC 2.7.1.153]
- PIK3CD (142066509): phosphatidylinositol-4,5-bisphosphate 3-kinase catalytic subunit alpha/beta/delta [K00922; EC 2.7.1.153]
- 142053811: phosphatidylinositol phospholipase C, gamma-1 [K01116; EC 3.1.4.11]
- PLCG1 (142064184): phosphatidylinositol phospholipase C, gamma-1 [K01116; EC 3.1.4.11]
- CTNNB1 (142052822): catenin beta 1 [K02105]
- PIK3R2 (142049233): phosphoinositide-3-kinase regulatory subunit alpha/beta/delta [K02649]
- PIK3R1 (142050821): phosphoinositide-3-kinase regulatory subunit alpha/beta/delta [K02649]
- PIK3R3 (142059214): phosphoinositide-3-kinase regulatory subunit alpha/beta/delta [K02649]
- PRKCA (142065433): classical protein kinase C alpha type [K02677; EC 2.7.11.13]
- GSK3B (142063428): glycogen synthase kinase 3 beta [K03083; EC 2.7.11.26]
- INPP5D (142059988): phosphatidylinositol-3,4,5-trisphosphate 5-phosphatase 1 [K03084; EC 3.1.3.86]
- TRAF6 (142057738): TNF receptor-associated factor 6 [K03175; EC 2.3.2.27]
- FGA (142056350): fibrinogen alpha chain [K03903]
- FGB (142056351): fibrinogen beta chain [K03904]
- FGG (142056346): fibrinogen gamma chain [K03905]
- PARD3 (142052425): partitioning defective protein 3 [K04237]
- 142049261: Ras GTPase-activating protein 1 [K04352]
- RASA1 (142050646): Ras GTPase-activating protein 1 [K04352]
- FGFR1 (142048092): fibroblast growth factor receptor 1 [K04362; EC 2.7.10.1]
- GRB2 (142065180): growth factor receptor-bound protein 2 [K04364]
- MAP2K1 (142060493): mitogen-activated protein kinase kinase 1 [K04368; EC 2.7.12.2]
- MAP2K2 (142049604): mitogen-activated protein kinase kinase 2 [K04369; EC 2.7.12.2]
- MAPK1 (142065014): mitogen-activated protein kinase 1/3 [K04371; EC 2.7.11.24]
- RAC1 (142062543): Ras-related C3 botulinum toxin substrate 1 [K04392]
- CDC42 (142066584): cell division control protein 42 [K04393]
- PAK2 (142060044): p21-activated kinase 2 [K04410; EC 2.7.11.1]
- MAPK10 (142056097): mitogen-activated protein kinase 8/9/10 (c-Jun N-terminal kinase) [K04440; EC 2.7.11.24]
- MAPK9 (142061558): mitogen-activated protein kinase 8/9/10 (c-Jun N-terminal kinase) [K04440; EC 2.7.11.24]
- MAPK8 (142063599): mitogen-activated protein kinase 8/9/10 (c-Jun N-terminal kinase) [K04440; EC 2.7.11.24]
- MAPK11 (142051760): p38 MAP kinase [K04441; EC 2.7.11.24]
- MAPK12 (142051761): p38 MAP kinase [K04441; EC 2.7.11.24]
- MAPK13 (142067014): p38 MAP kinase [K04441; EC 2.7.11.24]
- MAPK14 (142067015): p38 MAP kinase [K04441; EC 2.7.11.24]
- AKT2 (142049032): RAC serine/threonine-protein kinase [K04456; EC 2.7.11.1]
- AKT3 (142055430): RAC serine/threonine-protein kinase [K04456; EC 2.7.11.1]
- AKT1 (142062095): RAC serine/threonine-protein kinase [K04456; EC 2.7.11.1]
- RHOA (142058648): Ras homolog gene family, member A [K04513]
- IL1RAP (142059825): interleukin 1 receptor accessory protein [K04723]
- SCN8A (142048513): voltage-gated sodium channel type VIII alpha [K04840]
- 142065385: potassium voltage-gated channel Shaker-related subfamily A member 1 [K04874]
- KCNA2 (142067057): potassium voltage-gated channel Shaker-related subfamily A member 2 [K04875]
- KCNA4 (142057951): potassium voltage-gated channel Shaker-related subfamily A member 4 [K04877]
- KCNA6 (142065374): potassium voltage-gated channel Shaker-related subfamily A member 6 [K04879]
- KCNQ2 (142064115): potassium voltage-gated channel KQT-like subfamily member 2 [K04927]
- KCNQ3 (142053765): potassium voltage-gated channel KQT-like subfamily member 3 [K04928]
- TRPC6 (142052000): transient receptor potential cation channel subfamily C member 6 [K04969]
- KDR (142056527): kinase insert domain protein receptor [K05098; EC 2.7.10.1]
- NTRK3 (142060419): neurotrophic tyrosine kinase, receptor type 3 [K05101; EC 2.7.10.1]
- CD86 (142063947): CD86 antigen [K05413]
- BAIAP2 (142065469): BAI1-associated protein 2 [K05627]
- MAGI1 (142058491): atrophin-1 interacting protein 3 (BAI1-associated protein 1) [K05631]
- CDH1 (142060822): cadherin 1, type 1, E-cadherin [K05689]
- 142060158: actin beta/gamma 1 [K05692]
- ACTB (142062458): actin beta/gamma 1 [K05692]
- ACTG1 (142065495): actin beta/gamma 1 [K05692]
- PTPRF (142059255): receptor-type tyrosine-protein phosphatase F [K05695; EC 3.1.3.48]
- 142049040: actinin alpha 1/4 [K05699]
- ACTN1 (142061741): actinin alpha 1/4 [K05699]
- VCL (142064444): vinculin [K05700]
- AFDN (142055544): afadin [K05702]
- FYN (142054653): tyrosine-protein kinase Fyn [K05703; EC 2.7.10.2]
- SRC (142063930): tyrosine-protein kinase Src [K05704; EC 2.7.10.2]
- ITGB1 (142052430): integrin beta 1 [K05719]
- PTK2 (142053791): focal adhesion kinase 1 [K05725; EC 2.7.10.2]
- BCAR1 (142061130): breast cancer anti-estrogen resistance 1 [K05726]
- CSK (142060164): C-terminal Src kinase [K05728; EC 2.7.10.4]
- 142050861: guanine nucleotide exchange factor VAV [K05730]
- VAV3 (142059429): guanine nucleotide exchange factor VAV [K05730]
- VAV2 (142065621): guanine nucleotide exchange factor VAV [K05730]
- PAK3 (142063446): p21-activated kinase 3 [K05733; EC 2.7.11.1]
- PAK6 (142058108): p21-activated kinase 6 [K05735; EC 2.7.11.1]
- GIT1 (142066104): G protein-coupled receptor kinase interactor 1 [K05737]
- ARPC5 (142058859): actin related protein 2/3 complex, subunit 5 [K05754]
- ARPC5L (142065816): actin related protein 2/3 complex, subunit 5 [K05754]
- ARPC4 (142058554): actin related protein 2/3 complex, subunit 4 [K05755]
- ARPC3 (142064658): actin related protein 2/3 complex, subunit 3 [K05756]
- ARPC1B (142062453): actin related protein 2/3 complex, subunit 1A/1B [K05757]
- ARPC1A (142062454): actin related protein 2/3 complex, subunit 1A/1B [K05757]
- ARPC2 (142057331): actin related protein 2/3 complex, subunit 2 [K05758]
- PXN (142065008): paxillin [K05760]
- RDX (142052493): radixin [K05762]
- MSN (142063146): moesin [K05763]
- LYN (142053416): tyrosine-protein kinase Lyn [K05854; EC 2.7.10.2]
- PLCG2 (142060924): phosphatidylinositol phospholipase C, gamma-2 [K05859; EC 3.1.4.11]
- PRKCI (142059640): atypical protein kinase C iota type [K06069; EC 2.7.11.13]
- NECTIN1 (142067617): poliovirus receptor-related protein 1 [K06081]
- SSX2IP (142059313): synovial sarcoma, X breakpoint 2 interacting protein [K06085]
- SORBS1 (142063808): sorbin and SH3 domain containing protein 1 [K06086]
- F11R (142048279): junctional adhesion molecule 1 [K06089]
- PARD6G (142053223): partitioning defective protein 6 [K06093]
- 142061204: partitioning defective protein 6 [K06093]
- PARD6B (142063985): partitioning defective protein 6 [K06093]
- MPDZ (142050685): multiple PDZ domain protein [K06095]
- TJP2 (142050368): tight junction protein 2 [K06098]
- CASK (142059493): calcium/calmodulin-dependent serine protein kinase [K06103; EC 2.7.11.1]
- SPTAN1 (142065778): spectrin alpha, non-erythrocytic (fodrin) [K06114]
- SPTBN1 (142054909): spectrin beta, non-erythrocytic 1/4/5 [K06115]
- SPTBN5 (142062937): spectrin beta, non-erythrocytic 1/4/5 [K06115]
- PDPK1 (142062315): 3-phosphoinositide dependent protein kinase-1 [K06276; EC 2.7.11.1]
- CD2 (142061604): T-cell surface glycoprotein CD2 [K06449]
- ITGB2 (142057706): integrin beta 2 [K06464]
- CD28 (142057096): CD28 antigen [K06470]
- ITGA4 (142057504): integrin alpha 4 [K06483]
- ITGA5 (142048564): integrin alpha 5 [K06484]
- NCAM2 (142061076): neural cell adhesion molecule [K06491]
- NCAM1 (142067643): neural cell adhesion molecule [K06491]
- ITGB3 (142067791): integrin beta 3 [K06493]
- L1CAM (142049215): L1 cell adhesion molecule [K06550]
- 142048891: C-type lectin domain family 4 member L/M [K06563]
- NECTIN3 (142062055): poliovirus receptor-related protein 3 [K06592]
- ABL1 (142065818): abelson tyrosine-protein kinase 1 [K06619; EC 2.7.10.2]
- NRP1 (142052429): neuropilin 1 [K06724]
- JAM2 (142061034): junctional adhesion molecule 2 [K06735]
- ROBO1 (142061291): roundabout, axon guidance receptor 1 [K06753]
- NRCAM (142051679): neuronal cell adhesion molecule [K06756]
- NFASC (142067166): neurofascin [K06757]
- CNTN1 (142051678): contactin 1 [K06759]
- DCC (142049393): deleted in colorectal carcinoma [K06765]
- MPZ (142048161): myelin protein zero [K06770]
- MAG (142051203): myelin associated glycoprotein [K06771]
- 142048265: cell adhesion molecule 3 [K06780]
- JAM3 (142067483): junctional adhesion molecule 3 [K06785]
- IGSF5 (142060065): junctional adhesion molecule 4 [K06786]
- ESAM (142067570): endothelial cell adhesion molecule [K06787]
- CXADR (142061112): coxsackievirus and adenovirus receptor [K06788]
- CLMP (142067524): adipocyte-specific adhesion molecule [K06789]
- PLXNA4 (142051924): plexin A [K06820]
- PLXNA1 (142058583): plexin A [K06820]
- PLXNA2 (142067086): plexin A [K06820]
- SLIT1 (142063783): slit 1 [K06838]
- SLIT2 (142056621): slit 2 [K06839]
- NTN3 (142062820): netrin 1 [K06843]
- NTN1 (142065285): netrin 1 [K06843]
- FOXO1 (142053838): forkhead box protein O1 [K07201]
- PTPN11 (142064943): tyrosine-protein phosphatase non-receptor type 11 [K07293; EC 3.1.3.48]
- 142066635: tyrosine-protein phosphatase non-receptor type 11 [K07293; EC 3.1.3.48]
- 142048727: tubulin alpha-1C chain [K07374]
- 142057363: tubulin alpha-5 chain [K07374]
- 142067246: tubulin alpha-1C chain-like [K07374]
- 142051173: tubulin beta [K07375]
- 142053057: tubulin beta [K07375]
- 142053058: tubulin beta [K07375]
- TUBB6 (142053278): tubulin beta [K07375]
- TUBB3 (142061123): tubulin beta [K07375]
- TUBB1 (142064142): tubulin beta [K07375]
- TUBB4B (142065849): tubulin beta [K07375]
- NLGN2 (142051014): neuroligin [K07378]
- NLGN4X (142057938): neuroligin [K07378]
- NLGN1 (142059621): neuroligin [K07378]
- NLGN3 (142063303): neuroligin [K07378]
- CNTNAP1 (142068054): contactin associated protein 1 [K07379]
- UNC5D (142048025): netrin receptor unc-5 [K07521]
- UNC5C (142056287): netrin receptor unc-5 [K07521]
- UNC5A (142061441): netrin receptor unc-5 [K07521]
- UNC5B (142064434): netrin receptor unc-5 [K07521]
- LRRC4C (142057733): netrin-G1 ligand [K07523]
- RAP1B (142051608): Ras-related protein Rap-1B [K07836]
- ARF6 (142062224): ADP-ribosylation factor 6 [K07941]
- SH2D1B (142052154): SH2 domain-containing protein 1B [K07989]
- SH2D1A (142063423): SH2 domain-containing protein 1A [K07990]
- EZR (142054795): ezrin [K08007]
- RAPGEF2 (142056374): Rap guanine nucleotide exchange factor 2 [K08018]
- RAPGEF6 (142061617): Rap guanine nucleotide exchange factor 6 [K08020]
- PTPRZ1 (142051738): receptor-type tyrosine-protein phosphatase zeta [K08114; EC 3.1.3.48]
- TRIO (142053120): triple functional domain protein [K08810; EC 2.7.11.1]
- ANK3 (142064545): ankyrin-3 [K09259]
- MYH9 (142048879): myosin heavy chain 9/10/11/14 [K10352]
- MYH11 (142062587): myosin heavy chain 9/10/11/14 [K10352]
- MYH10 (142065372): myosin heavy chain 9/10/11/14 [K10352]
- MYL6 (142048746): myosin light chain 6 [K12751]
- MYL9 (142064004): myosin regulatory light chain 9 [K12755]
- CD2AP (142054294): CD2-associated protein [K13738]
- ERC1 (142067348): ELKS/RAB6-interacting/CAST family member 1 [K16072]
- CRTAM (142067563): cytotoxic and regulatory T-cell molecule [K16361]
- GLDN (142060319): gliomedin [K16364]
- IQGAP1 (142060575): Ras GTPase-activating-like protein IQGAP1 [K16848]
- ACTR2 (142055019): actin-related protein 2 [K17260]
- PRKCQ (142051917): novel protein kinase C theta type [K18052; EC 2.7.11.13]
- NPHS2 (142058898): podocin [K18268]
- ACTR3B (142052377): actin-related protein 3 [K18584]
- ACTR3 (142057243): actin-related protein 3 [K18584]
- PMP22 (142065337): peripheral myelin protein 22 [K19289]
- PRKCB (142062348): classical protein kinase C beta type [K19662; EC 2.7.11.13]
- MTSS1 (142053715): metastasis suppressor protein 1 [K20128]
- MTSS2 (142061147): metastasis suppressor protein 1 [K20128]
- DOK2 (142048036): docking protein 2 [K20234]
- GRIP1 (142051613): glutamate receptor-interacting protein [K20251]
- GRIP2 (142058565): glutamate receptor-interacting protein [K20251]
- CASKIN1 (142062363): CASK-interacting protein [K21952]
- CASKIN2 (142065178): CASK-interacting protein [K21952]
- WASL (142051748): neural Wiskott-Aldrich syndrome protein [K23612]
- MPP3 (142068061): MAGUK p55 subfamily member 3 [K24049]
- 142053964: myelin P2 protein [K24977]
- SLITRK1 (142055482): SLIT and NTRK-like protein 1 [K25832]
- SLITRK2 (142063362): SLIT and NTRK-like protein 2 [K25833]
- SLITRK3 (142059661): SLIT and NTRK-like protein 3 [K25834]
- SLITRK6 (142055500): SLIT and NTRK-like protein 6 [K25837]
- PPFIA2 (142051544): liprin-alpha [K26226]
- PPFIA1 (142057989): liprin-alpha [K26226]
- PPFIA4 (142067207): liprin-alpha [K26226]
- JAML (142067467): junctional adhesion molecule-like [K28137]
- PALS2 (142052653): MAGUK p55 subfamily member 6 [K28619]
